One subsystem of EMBL GEMs Reichenbachiella agariperforans DSM 26134, a genome-scale metabolic model of Reichenbachiella agariperforans DSM 26134: 120 reactions and 102 genes.
The model file names no subsystems; reactions are grouped by the subsystem or pathway that their identifiers have in BiGG, VMH, KEGG or MetaCyc, so a group may be only a fragment of its pathway.

- Chorismate + L-Glutamine => 4-amino-4-deoxychorismate + L-Glutamate in the cytosol. 4-amino-4-deoxychorismate synthase (EC 2.6.1.85), encoded by WP_073119290.1 and WP_073124998.1.
- 4-amino-4-deoxychorismate => 4-Aminobenzoate + H+ + Pyruvate in the cytosol. 4-aminobenzoate synthase (EC 4.1.3.38), encoded by WP_073122415.1.
- 4-Aminobenzoate + 6-hydroxymethyl-dihydropterin pyrophosphate => Dihydropteroate + Diphosphate in the cytosol. Dihydropteroate synthase (EC 2.5.1.15), encoded by WP_073120603.1.
- ATP + Dihydropteroate + L-Glutamate => ADP + 7,8-Dihydrofolate + H+ + Phosphate in the cytosol. Dihydrofolate synthase (EC 6.3.2.17), encoded by WP_073120603.1 or WP_073123045.1.
- 7,8-Dihydrofolate + H+ + NADPH <=> NADP+ + 5,6,7,8-Tetrahydrofolate in the cytosol. Dihydrofolate reductase (EC 1.5.1.3), encoded by WP_073124834.1.
- Glyceraldehyde 3-phosphate + H+ + Pyruvate => CO2 + 1-deoxy-D-xylulose 5-phosphate in the cytosol. 1-deoxy-D-xylulose 5-phosphate synthase (EC 2.2.1.7), encoded by WP_073121446.1.
- 1-deoxy-D-xylulose 5-phosphate + H+ + NADPH => 2-C-methyl-D-erythritol 4-phosphate + NADP+ in the cytosol. 1-deoxy-D-xylulose reductoisomerase (EC 1.1.1.267), encoded by WP_073120162.1.
- 2-C-methyl-D-erythritol 4-phosphate + CTP + H+ => 4-(cytidine 5'-diphospho)-2-C-methyl-D-erythritol + Diphosphate in the cytosol. 2-C-methyl-D-erythritol 4-phosphate cytidylyltransferase (EC 2.7.7.60), encoded by WP_073119580.1.
- 4-(cytidine 5'-diphospho)-2-C-methyl-D-erythritol + ATP => 2-phospho-4-(cytidine 5'-diphospho)-2-C-methyl-D-erythritol + ADP + H+ in the cytosol. 4-(cytidine 5'-diphospho)-2-C-methyl-D-erythritol kinase (EC 2.7.1.148), encoded by WP_073120390.1.
- 2-phospho-4-(cytidine 5'-diphospho)-2-C-methyl-D-erythritol => 2-C-methyl-D-erythritol 2,4-cyclodiphosphate + CMP in the cytosol. 2-C-methyl-D-erythritol 2,4-cyclodiphosphate synthase (EC 4.6.1.12), encoded by WP_073123731.1.
- 1-deoxy-D-xylulose 5-phosphate + NAD+ + O-Phospho-4-hydroxy-L-threonine => CO2 + H+ + 2 H2O + NADH + Pyridoxine 5'-phosphate + Phosphate in the cytosol. Pyridoxine 5'-phosphate synthase, encoded by WP_073124503.1 or (WP_073124008.1 and WP_073124503.1).
- O2 + Pyridoxine 5'-phosphate => Hydrogen peroxide + Pyridoxal 5'-phosphate in the cytosol. Pyridoxine 5'-phosphate oxidase (EC 1.4.3.5), encoded by WP_073119393.1.
- D-Alanine + Pyridoxal 5'-phosphate => Pyridoxamine 5'-phosphate + Pyruvate in the cytosol. D-alanine transaminase, encoded by WP_073122262.1.
- H2O + Pyridoxamine 5'-phosphate => Phosphate + Pyridoxamine in the cytosol. Hypothetical enyme (EC 3.1.3.74), encoded by WP_073120720.1.
- H2O + O2 + Pyridoxamine 5'-phosphate => Hydrogen peroxide + Ammonium + Pyridoxal 5'-phosphate in the cytosol. Pyridoxamine 5'-phosphate oxidase (EC 1.4.3.5), encoded by WP_073119393.1.
- L-Alanine + Pyridoxal 5'-phosphate => Pyridoxamine 5'-phosphate + Pyruvate in the cytosol. Alanine transaminase, encoded by WP_073122262.1.
- H2O + Pyridoxal 5'-phosphate => Phosphate + Pyridoxal in the cytosol. Pyridoxal 5-phosphate phosphatase (EC 3.1.3.74), encoded by WP_073120720.1.
- ATP + Pyridoxal => ADP + H+ + Pyridoxal 5'-phosphate in the cytosol. Pyridoxal kinase (EC 2.7.1.35), no gene assigned.
- H2O + Pyridoxine 5'-phosphate => Phosphate + Pyridoxine in the cytosol. Pyridoxine 5-phosphate phosphatase (EC 3.1.3.74), encoded by WP_073120720.1.
- ATP + Dehydroglycine + 1-deoxy-D-xylulose 5-phosphate + H+ + IscS with bound sulfur + NADPH => 4-Methyl-5-(2-phosphoethyl)-thiazole + AMP + CO2 + 2 H2O + IscS sulfur acceptor protein + NADP+ + Diphosphate in the cytosol. Thiazole phosphate synthesis, no gene assigned.
- 2-Methyl-4-amino-5-hydroxymethylpyrimidine diphosphate + 4-Methyl-5-(2-phosphoethyl)-thiazole + H+ => Diphosphate + Thiamin monophosphate in the cytosol. Thiamine-phosphate diphosphorylase (EC 2.5.1.3), encoded by WP_073123254.1.
- ATP + Thiamin monophosphate => ADP + Thiamine diphosphate in the cytosol. Thiamine-phosphate kinase (EC 2.7.4.16), encoded by WP_073124881.1.
- 2-Oxoglutarate + H+ + Thiamine diphosphate => CO2 + Succinate semialdehyde-thiamin diphosphate anion in the cytosol. 2-oxoglutarate decarboxylase (EC 4.1.1.71), no gene assigned.
- Isochorismate + Succinate semialdehyde-thiamin diphosphate anion => 2-Succinyl-6-hydroxy-2,4-cyclohexadiene-1-carboxylate + Pyruvate + Thiamine diphosphate in the cytosol. 2-succinyl-6-hydroxy-2,4-cyclohexadiene 1-carboxylate synthase, encoded by WP_084190287.1.
- 2-Succinyl-6-hydroxy-2,4-cyclohexadiene-1-carboxylate => H2O + O-Succinylbenzoate in the cytosol. O-succinylbenzoate-CoA synthase (EC 4.2.1.113), encoded by WP_073122693.1 or WP_073124189.1.
- ATP + CoA + O-Succinylbenzoate => AMP + Diphosphate + O-Succinylbenzoyl-CoA in the cytosol. O-succinylbenzoate-CoA ligase (EC 6.2.1.26), encoded by WP_073125477.1.
- O-Succinylbenzoyl-CoA => CoA + 1,4-Dihydroxy-2-naphthoate in the cytosol. Naphthoate synthase (EC 4.1.3.36), encoded by WP_073118849.1.
- 1,4-Dihydroxy-2-naphthoate + All-trans-Octaprenyl diphosphate => 2-Demethylmenaquinone 8 + CO2 + H+ + Diphosphate in the cytosol. 1,4-dihydroxy-2-naphthoate octaprenyltransferase, encoded by WP_073120396.1.
- 1,4-Dihydroxy-2-naphthoate + H+ + All-trans-Octaprenyl diphosphate => 2-Demethylmenaquinol 8 + CO2 + Diphosphate in the cytosol. 1,4-dihydroxy-2-naphthoate octaprenyltransferase (EC 2.5.1.74), encoded by WP_073120396.1.
- 2-Demethylmenaquinol 8 + S-Adenosyl-L-methionine => S-Adenosyl-L-homocysteine + H+ + Menaquinol 8 in the cytosol. S-adenosylmethione:2-demthylmenaquinole methyltransferase (menaquinone 8) (EC 2.1.1.163), encoded by WP_073120684.1 or WP_073122496.1.
- L-Cysteine + IscS sulfur acceptor protein => L-Alanine + IscS with bound sulfur in the cytosol. ISC Cysteine desulfuration, encoded by WP_073123924.1.
- ATP + L-Glutamate + TRNA (Glu) => AMP + L-Glutamyl-tRNA(Glu) + Diphosphate in the cytosol. Glutamyl-tRNA synthetase (EC 6.1.1.24), encoded by WP_073122943.1.
- L-Glutamyl-tRNA(Glu) + H+ + NADPH => L-Glutamate 1-semialdehyde + NADP+ + TRNA (Glu) in the cytosol. Glutamyl-tRNA reductase (EC 1.2.1.70), encoded by WP_073123885.1.
- L-Glutamate 1-semialdehyde <=> 5-Amino-4-oxopentanoate in the cytosol. Glutamate-1-semialdehyde aminotransferase (EC 5.4.3.8), encoded by WP_073119562.1.
- 2 5-Amino-4-oxopentanoate => H+ + 2 H2O + Porphobilinogen in the cytosol. Porphobilinogen synthase (EC 4.2.1.24), encoded by WP_073121319.1.
- H2O + 4 Porphobilinogen => Hydroxymethylbilane + 4 Ammonium in the cytosol. Hydroxymethylbilane synthase (EC 4.3.1.8), encoded by WP_073123691.1.
- Hydroxymethylbilane => H2O + Uroporphyrinogen III in the cytosol. Uroporphyrinogen-III synthase (EC 4.2.1.75), encoded by WP_073123651.1 or WP_073125618.1.
- 2 S-Adenosyl-L-methionine + Uroporphyrinogen III => 2 S-Adenosyl-L-homocysteine + Dihydrosirohydrochlorin + H+ in the cytosol. Uroporphyrinogen methyltransferase (EC 2.1.1.107), encoded by WP_073123651.1 or WP_073123653.1.
- Dihydrosirohydrochlorin + NAD+ => H+ + NADH + Sirohydrochlorin in the cytosol. Sirohydrochlorin dehydrogenase (NAD) (EC 1.3.1.76), encoded by WP_073123651.1 or WP_073123653.1.
- Fe2+ + Sirohydrochlorin => 3 H+ + Siroheme in the cytosol. Sirohydrochlorin ferrochelatase (EC 4.99.1.4), encoded by WP_073123651.1 or WP_073123653.1.
- 4 H+ + Uroporphyrinogen III => 4 CO2 + Coproporphyrinogen III in the cytosol. Uroporphyrinogen decarboxylase (uroporphyrinogen III) (EC 4.1.1.37), encoded by WP_073119799.1.
- Coproporphyrinogen III + 2 H+ + O2 => 2 CO2 + 2 H2O + Protoporphyrinogen IX in the cytosol. Coproporphyrinogen oxidase (O2 required) (EC 1.3.3.3), encoded by WP_073120356.1 or WP_084190687.1.
- 1.5 O2 + Protoporphyrinogen IX => 3 H2O + Protoporphyrin in the cytosol. Protoporphyrinogen oxidase (aerobic) (EC 1.3.3.4), encoded by WP_073119706.1 or WP_073120142.1.
- Fe2+ + Protoporphyrin => 2 H+ + Protoheme in the cytosol. Ferrochelatase (EC 4.99.1.1), encoded by WP_073123926.1.
- Farnesyl diphosphate + H2O + Protoheme => Heme O + Diphosphate in the cytosol. Heme O synthase (EC 2.5.1.-), encoded by WP_073122762.1.
- 2 S-Adenosyl-L-methionine + Coproporphyrinogen III => 2 CO2 + 2 5'-Deoxyadenosine + 2 L-Methionine + Protoporphyrinogen IX in the cytosol. Oxygen Independent coproporphyrinogen-III oxidase (EC 1.3.99.22), encoded by WP_073118445.1.
- 5'-Deoxyadenosine + H2O => 5'-deoxyribose + Adenine in the cytosol. 5'-deoxyadenosine nuclosidase, no gene assigned.
- L-Glutamate + 2-Oxo-3-hydroxy-4-phosphobutanoate <=> 2-Oxoglutarate + O-Phospho-4-hydroxy-L-threonine in the cytosol. O-Phospho-4-hydroxy-L-threonine:2-oxoglutarate aminotransferase (EC 2.6.1.52), encoded by WP_073118372.1.
- H2O + O-Phospho-4-hydroxy-L-threonine => 4-Hydroxy-L-threonine + Phosphate in the cytosol. 4-Hydroxy-L-threonine synthase (EC 4.2.3.1), encoded by WP_073122612.1.
- 5-amino-1-(5-phospho-D-ribosyl)imidazole + H2O => 4-Amino-2-methyl-5-phosphomethylpyrimidine + 2 Formate + 4 H+ in the cytosol. 4-amino-2-methyl-5-phosphomethylpyrimidine synthetase, encoded by WP_073123250.1.
- 4-Amino-2-methyl-5-phosphomethylpyrimidine + ATP => 2-Methyl-4-amino-5-hydroxymethylpyrimidine diphosphate + ADP in the cytosol. Phosphomethylpyrimidine kinase (EC 2.7.4.7), encoded by WP_084190559.1.
- 5-amino-1-(5-phospho-D-ribosyl)imidazole + H2O + NAD+ => 4-Amino-2-methyl-5-phosphomethylpyrimidine + 2 Formate + 3 H+ + NADH in the cytosol. 4-amino-2-methyl-5-phosphomethylpyrimidine synthetase, encoded by WP_073123250.1.
- L-Aspartate + H+ => Beta-Alanine + CO2 in the cytosol. Aspartate 1-decarboxylase (EC 4.1.1.15), encoded by WP_073121786.1.
- Beta-Alanine + ATP + (R)-Pantoate => AMP + H+ + (R)-Pantothenate + Diphosphate in the cytosol. Pantothenate synthase (EC 6.3.2.1), encoded by WP_073122936.1.
- ATP + (R)-Pantothenate => D-4'-Phosphopantothenate + ADP + H+ in the cytosol. Pantothenate kinase (EC 2.7.1.33), encoded by WP_073123791.1 or WP_073125280.1.
- D-4'-Phosphopantothenate + CTP + L-Cysteine => N-((R)-4-Phosphopantothenoyl)-L-cysteine + CMP + H+ + Diphosphate in the cytosol. Phosphopantothenate-cysteine ligase (EC 6.3.2.5), encoded by WP_073120381.1.
- N-((R)-4-Phosphopantothenoyl)-L-cysteine + H+ => CO2 + Pantetheine 4'-phosphate in the cytosol. Phosphopantothenoylcysteine decarboxylase (EC 4.1.1.36), encoded by WP_073120381.1.
- ATP + H+ + Pantetheine 4'-phosphate => Dephospho-CoA + Diphosphate in the cytosol. Pantetheine-phosphate adenylyltransferase (EC 2.7.7.3), encoded by WP_073123196.1.
- ATP + Dephospho-CoA => ADP + CoA + H+ in the cytosol. Dephospho-CoA kinase (EC 2.7.1.24), encoded by WP_073125348.1.
- L-Aspartate + O2 => H+ + Hydrogen peroxide + Iminoaspartate in the cytosol. L-aspartate oxidase (EC 1.4.3.16), no gene assigned.
- Dihydroxyacetone phosphate + Iminoaspartate => 2 H2O + Phosphate + Quinolinate in the cytosol. Quinolinate synthase (EC 2.5.1.72), encoded by WP_073120828.1.
- 2 H+ + 5-Phospho-alpha-D-ribose 1-diphosphate + Quinolinate => CO2 + Nicotinate D-ribonucleotide + Diphosphate in the cytosol. Nicotinate-nucleotide diphosphorylase (carboxylating) (EC 2.4.2.19), encoded by WP_073121762.1.
- L-Cysteine + Dethiobiotin => L-Alanine + Biotin + 2 H+ in the cytosol. Biotin synthase (ala-L producing), encoded by WP_073119022.1.
- Dethiobiotin + 2 Sulfur <=> Biotin + Hydrogen sulfide in the cytosol. Biotin synthase (EC 2.8.1.6), no gene assigned.
- S-Adenosyl-L-methionine + Dethiobiotin + Sulfur => Biotin + 5'-Deoxyadenosine + H+ + L-Methionine in the cytosol. Biotin synthase (EC 2.8.1.6), encoded by WP_073119022.1.
- D-Ribulose 5-phosphate => 3,4-dihydroxy-2-butanone 4-phosphate + Formate + H+ in the cytosol. 3,4-Dihydroxy-2-butanone-4-phosphate synthase (EC 4.1.99.12), encoded by WP_073123302.1.
- 4-(1-D-Ribitylamino)-5-aminouracil + 3,4-dihydroxy-2-butanone 4-phosphate => 6,7-Dimethyl-8-(1-D-ribityl)lumazine + 2 H2O + Phosphate in the cytosol. Riboflavin synthase (EC 2.5.1.78), encoded by WP_073123787.1 or (WP_073119635.1 and WP_073123787.1).
- 2 6,7-Dimethyl-8-(1-D-ribityl)lumazine => 4-(1-D-Ribitylamino)-5-aminouracil + Riboflavin in the cytosol. Riboflavin synthase (EC 2.5.1.9), encoded by WP_073123787.1 or (WP_073119635.1 and WP_073123787.1).
- H+ + NADPH + Riboflavin => NADP+ + Reduced riboflavin in the cytosol. Flavin reductase (EC 1.5.1.41), encoded by WP_073122200.1.
- ATP + Riboflavin => ADP + FMN + H+ in the cytosol. Riboflavin kinase (EC 2.7.1.26), encoded by WP_073120838.1.
- ATP + FMN + H+ => FAD + Diphosphate in the cytosol. FMN adenylyltransferase (EC 2.7.7.2), encoded by WP_073120838.1.
- FMN + H+ + NADH => Reduced FMN + NAD+ in the cytosol. FMN reductase (EC 1.5.1.42), encoded by WP_073119821.1.
- H+ + 1-hydroxy-2-methyl-2-(E)-butenyl 4-diphosphate + NADH => Dimethylallyl diphosphate + H2O + NAD+ in the cytosol. 1-hydroxy-2-methyl-2-(E)-butenyl 4-diphosphate reductase (dmpp) (EC 1.17.1.2), encoded by WP_073121504.1 or WP_084190631.1.
- Dimethylallyl diphosphate + Isopentenyl diphosphate => Geranyl diphosphate + Diphosphate in the cytosol. Dimethylallyltranstransferase (EC 2.5.1.1), encoded by WP_073121462.1 or WP_073124409.1.
- Geranyl diphosphate + Isopentenyl diphosphate => Farnesyl diphosphate + Diphosphate in the cytosol. Geranyltranstransferase (EC 2.5.1.10), encoded by WP_073121462.1 or WP_073124409.1.
- Farnesyl diphosphate + 5 Isopentenyl diphosphate => All-trans-Octaprenyl diphosphate + 5 Diphosphate in the cytosol. Octaprenyl pyrophosphate synthase (EC 2.5.1.90), encoded by WP_073124409.1.
- Farnesyl diphosphate + 8 Isopentenyl diphosphate => 8 Diphosphate + Undecaprenyl diphosphate in the cytosol. Undecaprenyl diphosphate synthase (EC 2.5.1, 2.5.1.31, 2.5.1.), encoded by WP_073123990.1.
- Isopentenyl diphosphate <=> Dimethylallyl diphosphate in the cytosol. Isopentenyl-diphosphate D-isomerase (EC 5.3.3.2), encoded by WP_073119098.1.
- D-Erythrose 4-phosphate + H2O + NAD+ <=> 4-Phospho-D-erythronate + 2 H+ + NADH in the cytosol. Erythrose 4-phosphate dehydrogenase (EC 1.2.1.72), encoded by WP_073120852.1.
- 4-Phospho-D-erythronate + NAD+ <=> H+ + NADH + 2-Oxo-3-hydroxy-4-phosphobutanoate in the cytosol. Erythronate 4-phosphate (4per) dehydrogenase (EC 1.1.1.290), encoded by WP_073124405.1.
- ATP + GDP => AMP + H+ + Guanosine 3',5'-bis(diphosphate) in the cytosol. GDP diphosphokinase (EC 2.7.6.5), encoded by WP_073122690.1.
- H2O + Guanosine 3',5'-bis(diphosphate) => GDP + Diphosphate in the cytosol. Guanosine-3',5'-bis(diphosphate) 3'-diphosphatase (EC 3.1.7.2), encoded by WP_073123727.1.
- GTP + H2O => 2-Amino-4-hydroxy-6-(erythro-1,2,3-trihydroxypropyl)dihydropteridine triphosphate + Formate + H+ in the cytosol. GTP cyclohydrolase I (EC 3.5.4.16), encoded by WP_073123825.1.
- 2-Amino-4-hydroxy-6-(erythro-1,2,3-trihydroxypropyl)dihydropteridine triphosphate + H2O => Dihydroneopterin monophosphate + H+ + Diphosphate in the cytosol. Dihydroneopterin triphosphate pyrophosphatase (EC 3.6.1.67), encoded by WP_073118441.1 or WP_073121212.1.
- Dihydroneopterin monophosphate + H2O => Dihydroneopterin + Phosphate in the cytosol. Dihydroneopterin monophosphate dephosphorylase (EC 3.6.1.-), encoded by WP_073118441.1 or WP_073121212.1.
- Dihydroneopterin <=> 6-hydroxymethyl dihydropterin + Glycolaldehyde in the cytosol. Dihydroneopterin aldolase reversible (EC 4.1.2.25), encoded by WP_073121916.1.
- 6-hydroxymethyl dihydropterin + ATP => 6-hydroxymethyl-dihydropterin pyrophosphate + AMP + H+ in the cytosol. 6-hydroxymethyl-dihydropterin pyrophosphokinase (EC 2.7.6.3), encoded by WP_073119019.1.
- GTP + 3 H2O => 2,5-Diamino-6-(ribosylamino)-4-(3H)-pyrimidinone 5'-phosphate + Formate + 2 H+ + Diphosphate in the cytosol. GTP cyclohydrolase II (25drapp) (EC 3.5.4.25), encoded by WP_073123302.1.
- 2,5-Diamino-6-(ribosylamino)-4-(3H)-pyrimidinone 5'-phosphate + H+ + H2O => 5-Amino-6-(5'-phosphoribosylamino)uracil + Ammonium in the cytosol. Diaminohydroxyphosphoribosylaminopryrimidine deaminase (25drapp) (EC 3.5.4.26), encoded by WP_084190401.1.
- 5-Amino-6-(5'-phosphoribosylamino)uracil + H+ + NADPH => 5-Amino-6-(5'-phosphoribitylamino)uracil + NADP+ in the cytosol. 5-amino-6-(5-phosphoribosylamino)uracil reductase (EC 1.1.1.193), encoded by WP_084190401.1.
- 5-Amino-6-(5'-phosphoribitylamino)uracil + H2O => 4-(1-D-Ribitylamino)-5-aminouracil + Phosphate in the cytosol. Pyrimidine phosphatase (EC 3.1.3.-), no gene assigned.
- ATP + GTP => AMP + Guanosine 3'-diphosphate 5'-triphosphate + H+ in the cytosol. GTP diphosphokinase (EC 2.7.6.5), encoded by WP_073122690.1.
- Guanosine 3'-diphosphate 5'-triphosphate + H2O => GTP + Diphosphate in the cytosol. Guanosine 3'-diphosphate 5'-triphosphate 3'-diphosphatase (EC 3.1.7.2), encoded by WP_073123727.1.
- Guanosine 3'-diphosphate 5'-triphosphate + H2O => H+ + Phosphate + Guanosine 3',5'-bis(diphosphate) in the cytosol. Guanosine-5'-triphosphate,3'-diphosphate diphosphatase (EC 3.6.1.40), encoded by WP_073120464.1.
- 4-Amino-5-hydroxymethyl-2-methylpyrimidine + ATP => 4-Amino-2-methyl-5-phosphomethylpyrimidine + ADP + H+ in the cytosol. Hydroxymethylpyrimidine kinase (ATP) (EC 2.7.1.49), encoded by WP_084190559.1.
- Chorismate <=> Isochorismate in the cytosol. Isochorismate synthase (EC 5.4.4.2), encoded by WP_073118845.1.
- H+ + 1-hydroxy-2-methyl-2-(E)-butenyl 4-diphosphate + NADH => H2O + Isopentenyl diphosphate + NAD+ in the cytosol. 1-hydroxy-2-methyl-2-(E)-butenyl 4-diphosphate reductase (ipdp) (EC 1.17.1.2), encoded by WP_073121504.1 or WP_084190631.1.
- H+ + Octanoyl-ACP (n-C8:0ACP) => Acyl carrier protein + Octanoate (protein bound) in the cytosol. Lipoyl(octanoyl) transferase, encoded by WP_073121072.1.
- [4Fe-4S] iron-sulfur cluster + 2 S-Adenosyl-L-methionine + H+ + NAD+ + Octanoate (protein bound) => [2Fe-2S] iron-sulfur cluster + 2 5'-Deoxyadenosine + 2 Fe2+ + Lipoate (protein bound) + 2 L-Methionine + NADH in the cytosol. Lipoate synthase, encoded by WP_073124032.1.
- [2Fe-2S] iron-sulfur cluster + S-Adenosyl-L-methionine + Dethiobiotin => [2Fe-1S] desulfurated iron-sulfur cluster + Biotin + 5'-Deoxyadenosine + H+ + L-Methionine in the cytosol. Biotin synthase, encoded by WP_073119022.1.
- [2Fe-1S] desulfurated iron-sulfur cluster + ATP + H2O + SufBCD scaffold complex + SufSE with bound sulfur => ADP + 5 H+ + Phosphate + SufBCD with bound [2Fe-2S] cluster + SufSE sulfur acceptor complex in the cytosol. SUF [2Fe-2S] regeneration, encoded by WP_073122473.1 and WP_073122475.1 and WP_073122476.1 and WP_073122478.1 and WP_073122570.1.
- ATP + FADH2 + 2 Fe2+ + H2O + SufBCD with bound [2Fe-2S] cluster + 2 SufSE with bound sulfur => ADP + FAD + 7 H+ + Phosphate + SufBCD with two bound [2Fe-2S] clusters + 2 SufSE sulfur acceptor complex in the cytosol. SUF [2Fe-2S] Synthesis II, no gene assigned.
- FADH2 + 2 H+ + SufBCD with two bound [2Fe-2S] clusters => FAD + SufBCD with bound [4Fe-4S] cluster in the cytosol. SUF [4Fe-4S] Reduction, encoded by WP_073122475.1 and WP_073122476.1 and WP_073122478.1.
- 4 H+ + SufBCD with bound [4Fe-4S] cluster => [4Fe-4S] iron-sulfur cluster + SufBCD scaffold complex in the cytosol. SUF [4Fe-4S] Transfer, no gene assigned.
- 2 [4Fe-4S] iron-sulfur cluster + 2 H+ + Hydrogen peroxide => 2 [3Fe-4S] damaged iron-sulfur cluster + 2 Fe3+ + 2 H2O in the cytosol. Iron-sulfur cluster damage (peroxide, spontaneous), spontaneous (no gene).
- [3Fe-4S] damaged iron-sulfur cluster + Fe2+ => [4Fe-4S] iron-sulfur cluster in the cytosol. Iron-sulfur cluster repair, encoded by WP_073123908.1.
- L-Cysteine + SufSE sulfur acceptor complex => L-Alanine + SufSE with bound sulfur in the cytosol. SUF Cysteine desulfuration, encoded by (WP_073121591.1 and WP_073122473.1) or (WP_073122473.1 and WP_073122570.1).
- 3-Methyl-2-oxobutanoate + H2O + 5,10-Methylenetetrahydrofolate => 2-Dehydropantoate + 5,6,7,8-Tetrahydrofolate in the cytosol. 3-methyl-2-oxobutanoate hydroxymethyltransferase (EC 2.1.2.11), encoded by WP_073122466.1.
- 2-Dehydropantoate + H+ + NADPH => NADP+ + (R)-Pantoate in the cytosol. 2-dehydropantoate 2-reductase (EC 1.1.1.169), encoded by WP_073119084.1.
- H2O + NAD+ => AMP + 2 H+ + NMN in the cytosol. NAD diphosphatase (EC 3.6.1.9), encoded by WP_073119126.1.
- ATP + H+ + NMN => NAD+ + Diphosphate in the cytosol. Nicotinamide-nucleotide adenylyltransferase (EC 2.7.7.18), encoded by WP_073122797.1.
- ATP + NAD+ => ADP + H+ + NADP+ in the cytosol. NAD kinase (EC 2.7.1.23), encoded by WP_073123997.1.
- ATP + Deamino-NAD+ + Ammonium => AMP + H+ + NAD+ + Diphosphate in the cytosol. NAD synthase (nh3) (EC 6.3.1.5), encoded by WP_073123494.1.
- H2O + NMN => Phosphate + N Ribosylnicotinamide C11H15N2O5 in the extracellular space. Nmn hydrolysis (EC 3.1.3.5), encoded by WP_073120003.1.
- H2O + Nicotinamide => Nicotinate + Ammonium in the cytosol. Nicotinamidase (EC 3.5.1.19), encoded by WP_073118393.1.
- ATP + N Ribosylnicotinamide C11H15N2O5 => ADP + H+ + NMN in the cytosol. Ribosylnicotinamide kinase (EC 2.7.1.22), encoded by WP_084190643.1.
- S-Adenosyl-L-methionine + NADPH + L-Tyrosine => P-Cresol + 5'-Deoxyadenosine + Dehydroglycine + H+ + L-Methionine + NADP+ in the cytosol. Tyrosine lyase (EC 4.1.99.19), encoded by WP_073123256.1.
- Hydroxymethylglutathione + NAD+ <=> S-Formylglutathione + H+ + NADH in the cytosol. Formaldehyde dehydrogenase (EC 1.1.1, 1.1.1.284), encoded by WP_073124388.1.
- S-Formylglutathione + H2O => Formate + Reduced glutathione + H+ in the cytosol. S-Formylglutathione hydralase (EC 3.1.2.12), encoded by WP_073124390.1.
- Formaldehyde + Reduced glutathione <=> Hydroxymethylglutathione in the cytosol. Formaldehyde glutathione ligase (spontaneous) (EC 4.4.1.22), spontaneous (no gene).

Subsystem: Cofactor and Prosthetic Group Biosynthesis